Creatine biosynthesis in Notiomystis cincta

Class: Amine and polyamine biosynthesis. Proteins placed by automatic annotation (unreviewed entries).

Sub-pathway: creatine from L-arginine and glycine
Step 1 of 2: glycine amidinotransferase (EC 2.1.4.1). Genes: Gatm (NOTCIN_R00327, A0A7K6V7W0)
  L-arginine + glycine = guanidinoacetate + L-ornithine [RHEA:13201]
